One subsystem of AGORA2 Clostridiales incertae sedis nov ERR2221176, a genome-scale metabolic model of Clostridiales incertae sedis nov ERR2221176, version 2.01: 3 reactions and 2 genes.

1. 2-deoxy-D-gluconate 3-dehydrogenase
   2-Dehydro-3-deoxy-D-gluconate + NAD+ <-> 2,5-Diketo-3-deoxy-D-gluconate + H+ + NADH  (cytosol)
   Genes: Clostridiales_incertae_sedis_nov_ERR2221176.RAST.CDS.1773

2. 2-deoxy-D-gluconate 3-dehydrogenase
   2-Deoxy-D-gluconate + NAD+ <-> 3-Dehydro-2-deoxy-D-gluconate + H+ + NADH  (cytosol)
   Genes: Clostridiales_incertae_sedis_nov_ERR2221176.RAST.CDS.1773

3. UDPglucoseNAD+ oxidoreductase, EC 1.1.1.22
   H2O + 2 NAD+ + UDPglucose <-> 3 H+ + 2 NADH + UDP-D-glucuronate  (cytosol)
   Genes: Clostridiales_incertae_sedis_nov_ERR2221176.RAST.CDS.2989

Genes: Clostridiales_incertae_sedis_nov_ERR2221176.RAST.CDS.1773, Clostridiales_incertae_sedis_nov_ERR2221176.RAST.CDS.2989

Subsystem: Pentose and glucuronate interconversions